XMP biosynthesis via de novo pathway in Pandoraea terrae

Class: Purine metabolism. Proteins placed by automatic annotation (unreviewed entries).

Sub-pathway: XMP from IMP
Step 1 of 1: IMP dehydrogenase (EC 1.1.1.205). Genes: guaB (PTE30175_03315, A0A5E4WMS7)
  IMP + NAD(+) + H2O = XMP + NADH + H(+) [RHEA:11708]
